Organism: Thermasporomyces composti. Proteins placed by automatic annotation (unreviewed entries).

Sub-pathway: NH(3) and pyruvate from L-alanine
Step 1 of 1: alanine dehydrogenase (EC 1.4.1.1). Genes: DFJ64_3498 (A0A3D9V967)
  L-alanine + NAD(+) + H2O = pyruvate + NH4(+) + NADH + H(+) [RHEA:18405]

Pathway: L-alanine degradation via dehydrogenase pathway (amino-acid degradation) in Thermasporomyces composti.
